Organism: Vreelandella maris. Proteins placed by automatic annotation (unreviewed entries).

Sub-pathway: alpha-ribazole from 5,6-dimethylbenzimidazole
Step 1 of 2: nicotinate-nucleotide--dimethylbenzimidazole phosphoribosyltransferase (EC 2.4.2.21). Genes: cobT (HUO07_18595, A0A7Y6VA69)
  5,6-dimethylbenzimidazole + nicotinate beta-D-ribonucleotide = alpha-ribazole 5'-phosphate + nicotinate + H(+) [RHEA:11196]

Pathway: alpha-ribazole biosynthesis (nucleoside biosynthesis) in Vreelandella maris.
